# Protein modification > phosphorylation > protein serine/threonine phosphatase superfamily > PPP Fe-Zn-dependent phosphatase families > PP2A-class  phosphatase complexes

Organism: Oropetium thomaeum
Source: MapMan bin assignment (PLAZA 5.0)

Protein modification > phosphorylation > protein serine/threonine phosphatase superfamily > PPP Fe-Zn-dependent phosphatase families > PP2A-class  phosphatase complexes > scaffold component A (2):
Ot_Chr2_gn32242, Ot_Chr9_gn39675

Protein modification > phosphorylation > protein serine/threonine phosphatase superfamily > PPP Fe-Zn-dependent phosphatase families > PP2A-class  phosphatase complexes > regulatory component B (4):
Ot_Chr3_g27170, Ot_Chr1_gn31606, Ot_Chr3_gn33620, Ot_Chr2_gn32896

Protein modification > phosphorylation > protein serine/threonine phosphatase superfamily > PPP Fe-Zn-dependent phosphatase families > PP2A-class  phosphatase complexes > regulatory component B1 (10):
Ot_Chr5_g03951, Ot_Chr4_g25873, Ot_Chr7_gn37606, Ot_Chr6_g11936, Ot_Chr3_g11572, Ot_Chr4_g08190, Ot_Chr5_g03107, Ot_Chr3_g07291, Ot_Chr9_gn39654, Ot_Chr2_g06505

Protein modification > phosphorylation > protein serine/threonine phosphatase superfamily > PPP Fe-Zn-dependent phosphatase families > PP2A-class  phosphatase complexes > regulatory component B2 (3):
Ot_Chr1_g18451, Ot_Chr1_g19880, Ot_Chr5_g02927

Protein modification > phosphorylation > protein serine/threonine phosphatase superfamily > PPP Fe-Zn-dependent phosphatase families > PP2A-class  phosphatase complexes > catalytic component C (5):
Ot_Chr1_g18903, Ot_Chr4_g00192, Ot_Chr1_gn30687, Ot_Chr2_g17572, Ot_Chr4_gn35037

Identifier: 18.4.25.1.2
Parent bin: Protein modification > phosphorylation > protein serine/threonine phosphatase superfamily > PPP Fe-Zn-dependent phosphatase families
Child terms with annotated genes: Protein modification > phosphorylation > protein serine/threonine phosphatase superfamily > PPP Fe-Zn-dependent phosphatase families > PP2A-class  phosphatase complexes > scaffold component A (2); Protein modification > phosphorylation > protein serine/threonine phosphatase superfamily > PPP Fe-Zn-dependent phosphatase families > PP2A-class  phosphatase complexes > regulatory component B (4); Protein modification > phosphorylation > protein serine/threonine phosphatase superfamily > PPP Fe-Zn-dependent phosphatase families > PP2A-class  phosphatase complexes > regulatory component B1 (10); Protein modification > phosphorylation > protein serine/threonine phosphatase superfamily > PPP Fe-Zn-dependent phosphatase families > PP2A-class  phosphatase complexes > regulatory component B2 (3); Protein modification > phosphorylation > protein serine/threonine phosphatase superfamily > PPP Fe-Zn-dependent phosphatase families > PP2A-class  phosphatase complexes > catalytic component C (5)
